# Fructose and mannose metabolism - Limosilactobacillus panis
KEGG pathway lpas00051
Organism: Limosilactobacillus panis (Prokaryotes > Bacteria > Bacilli > Limosilactobacillus)
The steps and any description are KEGG's general ones. This genome's genes are matched to them by orthology.
Class: Metabolism > Carbohydrate metabolism

[Reactions]
- D-Fructose 6-phosphate <=> D-Mannose 6-phosphate. D-Mannose 6-phosphate <=> D-Fructose 6-phosphate (R00772, EC 5.3.1.8). Catalysed by mannose-6-phosphate isomerase: manA (KZE55_01660).
- D-Fructose => D-Fructose 6-phosphate. ATP + D-Fructose <=> ADP + D-Fructose 6-phosphate (R00760, EC 2.7.1.4). Catalysed by fructokinase: KZE55_09205, KZE55_09330.
- D-Fructose 1,6-bisphosphate <=> D-Glyceraldehyde 3-phosphate. D-Fructose 1,6-bisphosphate <=> Glycerone phosphate + D-Glyceraldehyde 3-phosphate (R01068, EC 4.1.2.13). Catalysed by fructose-bisphosphate aldolase, class II: fba (KZE55_02805).
- D-Glyceraldehyde 3-phosphate <=> Glycerone phosphate (R01015, EC 5.3.1.1). Catalysed by triosephosphate isomerase (TIM): tpiA (KZE55_02800), tpiA (KZE55_02835), tpiA (KZE55_05250), KZE55_08465.
- D-Fructose 1-phosphate <=> Glycerone phosphate + D-Glyceraldehyde (R02568, EC 4.1.2.13). Catalysed by fructose-bisphosphate aldolase, class II: fba.
- alpha-D-Glucose <=> D-Fructose (R00878, EC 5.3.1.5). Catalysed by xylose isomerase: xylA (KZE55_03205).

[Compounds on the reference map, across all species]
D-Fructose 6-phosphate; D-Fructose; GDP-mannose; Glycerone phosphate; D-Glyceraldehyde 3-phosphate; D-Mannose; (S)-Lactate; L-Sorbose; alpha-D-Glucose; D-Mannose 6-phosphate; GDP-L-fucose; D-Fructose 1,6-bisphosphate; Mannitol; (S)-Lactaldehyde; Mannan; L-Rhamnose; D-Glyceraldehyde; D-Mannose 1-phosphate; D-Mannitol 1-phosphate; beta-D-Fructose 2,6-bisphosphate; D-Sorbitol; L-Rhamnulose; GDP-D-mannuronate; L-Fucose; D-Fructose 1-phosphate; Sorbitol 6-phosphate; L-Fuculose 1-phosphate; L-Rhamnulose 1-phosphate; GDP-4-dehydro-6-deoxy-D-mannose; Fructan; D-Allose; L-Fuconate; L-Fuculose; (Alginate)n; L-Rhamnonate; L-Rhamnofuranose; 1,4-beta-D-Mannan; Sorbose 1-phosphate; D-Allose 6-phosphate; GDP-6-deoxy-D-talose; L-Fucose 1-phosphate; L-Rhamnono-1,4-lactone; GDP-6-deoxy-D-mannose; beta-D-Fructose 2-phosphate; 2-Dehydro-3-deoxy-L-fuconate; 2-Dehydro-3-deoxy-L-rhamnonate; (beta-D-Mannuronate)n; Oligouronide with 4-deoxy-alpha-L-erythro-hex-4-enopyranuronosyl group; ADP-mannose; 2-(alpha-D-Mannosyl)-3-phosphoglycerate; 2-O-(alpha-D-Mannosyl)-D-glycerate; L-Fucono-1,5-lactone; D-Allulose 6-phosphate; 2,4-Diketo-3-deoxy-L-fuconate; beta-L-Fucopyranose

[Related pathways]
- Glycolysis / Gluconeogenesis; Galactose metabolism; Amino sugar and nucleotide sugar metabolism; Pyruvate metabolism
